A KEGG organism pathway
Organism: Loktanella salsilacus (Prokaryotes > Bacteria > Alphaproteobacteria > Loktanella)
Genes are placed on KEGG's reference pathway by orthology. The organism may not use every step.

[Genes]
mfd (KBK07_07920): transcription-repair coupling factor [K03723; EC 5.6.2.4]
uvrA (KBK07_05705): excinuclease ABC subunit UvrA [K03701]
uvrA (KBK07_16840): excinuclease ABC subunit UvrA [K03701]
uvrB (KBK07_02935): excinuclease ABC subunit UvrB [K03702]
uvrC (KBK07_12225): excinuclease ABC subunit UvrC [K03703]
KBK07_04730: UvrD-helicase domain-containing protein [K03657; EC 5.6.2.4]
polA (KBK07_14170): DNA polymerase I [K02335; EC 2.7.7.7]
ligA (KBK07_08025): NAD-dependent DNA ligase LigA [K01972; EC 6.5.1.2]

Name of this pathway: Nucleotide excision repair - Loktanella salsilacus
KEGG pathway lsal03420
Class: Genetic Information Processing > Replication and repair
